A KEGG organism pathway
Organism: Neophocaena asiaeorientalis asiaeorientalis (Yangtze finless porpoise) (Eukaryotes > Animals > Mammals > Artiodactyla)
The steps and any description are KEGG's general ones. This genome's genes are matched to them by orthology.

Interactions and regulation (reference wiring, genes placed by orthology)
EGF activates EGFR, the complex of ERBB2 + EGFR and the complex of EGFR + ERBB3.
The complex of ERBB2 + EGFR activates JAK1/JAK2, SRC, GAB1, PLCG1/PLCG2 and SHC1 group (SHC1, SHC2, SHC3, SHC4).
SRC activates STAT3 by phosphorylation.
JAK1/JAK2 activates STAT3 by phosphorylation.
STAT3 binds STAT3.
GAB1 activates PIK3CD group (PIK3CD, PIK3CB, PIK3CA, PIK3R3, PIK3R1, PIK3R2).
PIK3CD group activates Phosphatidylinositol-3,4,5-trisphosphate.
Phosphatidylinositol-3,4,5-trisphosphate activates AKT3/AKT1/AKT2.
AKT3/AKT1/AKT2 activates MTOR by phosphorylation.
AKT3/AKT1/AKT2 inhibits BAD, GSK3B and FOXO3 by phosphorylation.
FOXO3 induces expression of BCL2L11.
MTOR activates RPS6KB2/RPS6KB1 by phosphorylation.
MTOR inhibits EIF4EBP1 by phosphorylation.
RPS6KB2/RPS6KB1 activates RPS6.
EIF4EBP1 inhibits EIF4E group (EIF4E, EIF4E2, EIF4E1B, 112406614 [EIF4E]).
SHC1 group activates GRB2.
GRB2 activates SOS2/SOS1.
SOS2/SOS1 activates HRAS/KRAS/NRAS.
HRAS/KRAS/NRAS activates BRAF/RAF1/ARAF.
BRAF/RAF1/ARAF activates MAP2K1/MAP2K2 by phosphorylation.
MAP2K1/MAP2K2 activates MAPK3/MAPK1 by phosphorylation.
MAPK3/MAPK1 inhibits BCL2L11 by phosphorylation.
BCL2L11 activates BAX.
BCL2L11 inhibits BCL2L1 and BCL2.
BCL2L1 inhibits BAX.
BCL2 inhibits BAX.
PLCG1/PLCG2 activates Diacylglycerol.
Diacylglycerol activates PRKCA/PRKCB/PRKCG.
PRKCA/PRKCB/PRKCG indirectly activates BRAF/RAF1/ARAF.
EGFR activates JAK1/JAK2, SRC, GAB1, PLCG1/PLCG2 and SHC1 group.
The complex of EGFR + ERBB3 activates JAK1/JAK2, SRC, GAB1, PLCG1/PLCG2 and SHC1 group.
TGFA activates EGFR, the complex of ERBB2 + EGFR and the complex of EGFR + ERBB3.
Gefitinib (JP19/USAN/INN) inhibits EGFR (this link is lost in the disease state).
Erlotinib (INN) inhibits EGFR (this link is lost in the disease state).
NRG1/NRG2 activates the complex of EGFR + ERBB3 and the complex of ERBB3 + ERBB2.
The complex of ERBB3 + ERBB2 activates JAK1/JAK2, SRC, GAB1, PLCG1/PLCG2 and SHC1 group.
PTEN inhibits Phosphatidylinositol-3,4,5-trisphosphate (this link is lost in the disease state).
HGF activates the complex of MET + ERBB3 and MET.
MET activates ERBB3 by phosphorylation.
MET activates JAK1/JAK2, SRC, GAB1, PLCG1/PLCG2 and SHC1 group.
The complex of MET + ERBB3 activates JAK1/JAK2, SRC, GAB1, PLCG1/PLCG2 and SHC1 group.
IGF1 activates IGF1R.
IGF1R activates JAK1/JAK2, SRC, GAB1, PLCG1/PLCG2 and SHC1 group.
VEGFA activates KDR.
KDR activates JAK1/JAK2, SRC, GAB1, PLCG1/PLCG2 and SHC1 group.
PDGFA group (PDGFA, PDGFB, PDGFC, PDGFD) activates PDGFRA/PDGFRB.
PDGFRA/PDGFRB activates JAK1/JAK2, SRC, GAB1, PLCG1/PLCG2 and SHC1 group.
NF1 inhibits HRAS/KRAS/NRAS (this link is lost in the disease state).
FGF2 activates FGFR2/FGFR3.
FGFR2/FGFR3 activates JAK1/JAK2, SRC, GAB1, PLCG1/PLCG2 and SHC1 group.
GAS6 activates AXL.
AXL activates JAK1/JAK2, SRC, GAB1, PLCG1/PLCG2 and SHC1 group.
IL6 activates IL6R.
IL6R activates JAK1/JAK2, SRC, GAB1, PLCG1/PLCG2 and SHC1 group.

Genes
PIK3CD (112402798): phosphatidylinositol 4,5-bisphosphate 3-kinase catalytic subunit delta isoform isoform X1 [K00922; EC 2.7.1.153]
PIK3CB (112403325): phosphatidylinositol 4,5-bisphosphate 3-kinase catalytic subunit beta isoform [K00922; EC 2.7.1.153]
PIK3CA (112406349): LOW QUALITY PROTEIN: phosphatidylinositol 4,5-bisphosphate 3-kinase catalytic subunit alpha isoform [K00922; EC 2.7.1.153]
PTEN (112399575): phosphatidylinositol 3,4,5-trisphosphate 3-phosphatase and dual-specificity protein phosphatase PTEN [K01110; EC 3.1.3.16, 3.1.3.48, 3.1.3.67]
PLCG1 (112398380): 1-phosphatidylinositol 4,5-bisphosphate phosphodiesterase gamma-1 isoform X1 [K01116; EC 3.1.4.11]
BAD (112402326): bcl2-associated agonist of cell death [K02158]
BAX (112415661): apoptosis regulator BAX [K02159]
BCL2 (112406137): apoptosis regulator Bcl-2 isoform X1 [K02161]
PIK3R3 (112400438): phosphatidylinositol 3-kinase regulatory subunit gamma [K02649]
PIK3R1 (112404930): phosphatidylinositol 3-kinase regulatory subunit alpha isoform X1 [K02649]
PIK3R2 (112414874): phosphatidylinositol 3-kinase regulatory subunit beta [K02649]
PRKCA (112410312): protein kinase C alpha type [K02677; EC 2.7.11.13]
HRAS (112402519): GTPase HRas isoform X1 [K02833]
RPS6 (112401091): 40S ribosomal protein S6 [K02991]
GSK3B (112415982): glycogen synthase kinase-3 beta isoform X1 [K03083; EC 2.7.11.26]
SOS2 (112391586): son of sevenless homolog 2 isoform X1 [K03099]
SOS1 (112405189): son of sevenless homolog 1 isoform X1 [K03099]
EIF4E (112393719): eukaryotic translation initiation factor 4E [K03259]
EIF4E2 (112396716): eukaryotic translation initiation factor 4E type 2 isoform X1 [K03259]
EIF4E1B (112397866): eukaryotic translation initiation factor 4E type 1B [K03259]
112406614: LOW QUALITY PROTEIN: eukaryotic translation initiation factor 4E-like [K03259]
EGF (112397683): pro-epidermal growth factor isoform X1 [K04357]
PDGFA (112412068): platelet-derived growth factor subunit A isoform X1 [K04359]
EGFR (112412693): epidermal growth factor receptor isoform X1 [K04361; EC 2.7.10.1]
PDGFRA (112400744): platelet-derived growth factor receptor alpha [K04363; EC 2.7.10.1]
GRB2 (112410317): growth factor receptor-bound protein 2 [K04364]
BRAF (112398096): serine/threonine-protein kinase B-raf isoform X1 [K04365; EC 2.7.11.1]
RAF1 (112407243): RAF proto-oncogene serine/threonine-protein kinase isoform X1 [K04366; EC 2.7.11.1]
MAP2K1 (112393112): dual specificity mitogen-activated protein kinase kinase 1 [K04368; EC 2.7.12.2]
MAP2K2 (112400165): dual specificity mitogen-activated protein kinase kinase 2 [K04369; EC 2.7.12.2]
MAPK3 (112399342): mitogen-activated protein kinase 3 [K04371; EC 2.7.11.24]
MAPK1 (112412232): mitogen-activated protein kinase 1 [K04371; EC 2.7.11.24]
JAK2 (112392497): tyrosine-protein kinase JAK2 [K04447; EC 2.7.10.2]
AKT3 (112405757): RAC-gamma serine/threonine-protein kinase isoform X1 [K04456; EC 2.7.11.1]
AKT1 (112408453): RAC-alpha serine/threonine-protein kinase [K04456; EC 2.7.11.1]
AKT2 (112415459): RAC-beta serine/threonine-protein kinase [K04456; EC 2.7.11.1]
BCL2L1 (112398447): bcl-2-like protein 1 isoform X1 [K04570]
RPS6KB2 (112402503): ribosomal protein S6 kinase beta-2 [K04688; EC 2.7.11.1]
RPS6KB1 (112408022): ribosomal protein S6 kinase beta-1 isoform X1 [K04688; EC 2.7.11.1]
STAT3 (112399936): signal transducer and activator of transcription 3 isoform X1 [K04692]
IL6R (112401726): interleukin-6 receptor subunit alpha [K05055]
ERBB2 (112398419): receptor tyrosine-protein kinase erbB-2 [K05083; EC 2.7.10.1]
ERBB3 (112394287): receptor tyrosine-protein kinase erbB-3 isoform X1 [K05084; EC 2.7.10.1]
IGF1R (112390977): insulin-like growth factor 1 receptor isoform X1 [K05087; EC 2.7.10.1]
PDGFRB (112391109): platelet-derived growth factor receptor beta isoform X1 [K05089; EC 2.7.10.1]
FGFR2 (112406930): fibroblast growth factor receptor 2 isoform X1 [K05093; EC 2.7.10.1]
FGFR3 (112391392): fibroblast growth factor receptor 3 isoform X1 [K05094; EC 2.7.10.1]
KDR (112400779): vascular endothelial growth factor receptor 2 isoform X1 [K05098; EC 2.7.10.1]
MET (112408223): hepatocyte growth factor receptor isoform X1 [K05099; EC 2.7.10.1]
AXL (112415612): tyrosine-protein kinase receptor UFO [K05115; EC 2.7.10.1]
IL6 (112395338): interleukin-6 [K05405]
VEGFA (112413893): vascular endothelial growth factor A [K05448]
PDGFC (112400383): platelet-derived growth factor C isoform X1 [K05450]
PDGFD (112415757): platelet-derived growth factor D isoform X1 [K05450]
NRG1 (112413153): pro-neuregulin-1, membrane-bound isoform isoform X1 [K05455]
NRG2 (112404410): pro-neuregulin-2, membrane-bound isoform isoform X1 [K05456]
IGF1 (112391070): insulin-like growth factor I isoform X1 [K05459]
HGF (112404733): hepatocyte growth factor isoform X1 [K05460]
GAS6 (112404629): growth arrest-specific 6 [K05464]
SRC (112398489): proto-oncogene tyrosine-protein kinase Src [K05704; EC 2.7.10.2]
PLCG2 (112393390): 1-phosphatidylinositol 4,5-bisphosphate phosphodiesterase gamma-2 isoform X1 [K05859; EC 3.1.4.11]
SHC1 (112401764): SHC-transforming protein 1 isoform X1 [K06279]
MTOR (112402675): serine/threonine-protein kinase mTOR isoform X1 [K07203; EC 2.7.11.1]
EIF4EBP1 (112413144): eukaryotic translation initiation factor 4E-binding protein 1 [K07205]
KRAS (112391643): GTPase KRas isoform X1 [K07827]
NRAS (112413065): GTPase NRas [K07828]
NF1 (112394099): neurofibromin 1 [K08052]
TGFA (112407200): protransforming growth factor alpha isoform X1 [K08774]
ARAF (112402589): serine/threonine-protein kinase A-Raf isoform X1 [K08845; EC 2.7.11.1]
FOXO3 (112406578): forkhead box protein O3 [K09408]
GAB1 (112393782): GRB2-associated-binding protein 1 isoform X1 [K09593]
JAK1 (112412959): tyrosine-protein kinase JAK1 [K11217; EC 2.7.10.2]
BCL2L11 (112398987): bcl-2-like protein 11 isoform X1 [K16341]
PDGFB (112410849): platelet-derived growth factor subunit B [K17386]
SHC2 (112396342): SHC-transforming protein 2 [K17447]
SHC3 (112390850): SHC-transforming protein 3 [K17448]
SHC4 (112402165): SHC-transforming protein 4 isoform X1 [K17449]
FGF2 (112399728): LOW QUALITY PROTEIN: fibroblast growth factor 2 [K18497]
PRKCB (112399411): protein kinase C beta type isoform X1 [K19662; EC 2.7.11.13]
PRKCG (112397907): protein kinase C gamma type [K19663; EC 2.7.11.13]

This pathway is EGFR tyrosine kinase inhibitor resistance - Neophocaena asiaeorientalis asiaeorientalis (Yangtze finless porpoise).
KEGG pathway nasi01521
Class: Human Diseases > Drug resistance: antineoplastic
